Citrate cycle (TCA cycle) in Methanococcus maripaludis C7
Subsystem of KBase model GCF_000017225.1, a genome-scale metabolic model of Methanococcus maripaludis C7. It holds 5 reactions and 6 genes.
The model file names no subsystems; reactions are grouped by the subsystem or pathway that their identifiers have in BiGG, VMH, KEGG or MetaCyc, so a group may be only a fragment of its pathway.

reaction | equation | compartment | EC | gene rule | PMID
rxn00248_c0: (S)-malate:NAD+ oxidoreductase | NAD + L-Malate ⇌ NADH + Oxaloacetate + H+ | cytosol | 1.1.1.299, 1.1.1.37 | MMARC7_RS08575 | -
rxn00285_c0: Succinate:CoA ligase (ADP-forming) | ATP + CoA + Succinate ⇌ ADP + Phosphate + Succinyl-CoA | cytosol | 6.2.1.5 | MMARC7_RS01020 and MMARC7_RS01805 | -
rxn00799_c0: (S)-malate hydro-lyase (fumarate-forming) | L-Malate ⇌ H2O + Fumarate | cytosol | 4.2.1.2 | MMARC7_RS04045 and MMARC7_RS05855 | -
rxn01388_c0: isocitrate hydro-lyase (cis-aconitate-forming) | Isocitrate ⇌ H2O + cis-Aconitate | cytosol | 4.2.1.3 | MMARC7_RS03680 | -
rxn00974_c0: citrate hydro-lyase (cis-aconitate-forming) | Citrate ⇌ H2O + cis-Aconitate | cytosol | 4.2.1.3, 4.2.1.4 | MMARC7_RS03680 | -

Genes: MMARC7_RS08575, MMARC7_RS01020, MMARC7_RS01805, MMARC7_RS04045, MMARC7_RS05855, MMARC7_RS03680